Arginine and proline metabolism - Yarrowia lipolytica
KEGG pathway yli00330
Organism: Yarrowia lipolytica (Eukaryotes > Fungi > Ascomycetes > Dipodascomycetes)
Projected from a reference pathway through KEGG orthologs, so not all of it need apply to this organism.
Class: Metabolism > Amino acid metabolism

Proline metabolism (module M00972, complete in this genome)
1) L-Ornithine <=> L-Glutamate 5-semialdehyde. L-Ornithine + 2-Oxoglutarate <=> L-Glutamate 5-semialdehyde + L-Glutamate (R00667, EC 2.6.1.13). Catalysed by ornithine--oxo-acid transaminase: YALI0C04433g.
2) L-Glutamate 5-semialdehyde <=> (S)-1-Pyrroline-5-carboxylate. L-Glutamate 5-semialdehyde <=> (S)-1-Pyrroline-5-carboxylate + H2O (R03314). Non-enzymatic.
3) (S)-1-Pyrroline-5-carboxylate <=> L-Proline. L-Proline + NAD+ <=> (S)-1-Pyrroline-5-carboxylate + NADH + H+ (R01248, EC 1.5.1.2). Catalysed by pyrroline-5-carboxylate reductase: YALI0B14399g. Alternatively: L-Proline + NADP+ <=> (S)-1-Pyrroline-5-carboxylate + NADPH + H+ (R01251, EC 1.5.1.2). Catalysed by pyrroline-5-carboxylate reductase: YALI0B14399g.
4) L-Proline => (S)-1-Pyrroline-5-carboxylate. L-Proline + Quinone <=> (S)-1-Pyrroline-5-carboxylate + Hydroquinone (R01253, EC 1.5.5.2). Catalysed by proline dehydrogenase: YALI0B09625g.

Proline biosynthesis, glutamate => proline (module M00015, complete in this genome)
1) L-Glutamate => L-Glutamyl 5-phosphate. ATP + L-Glutamate <=> ADP + L-Glutamyl 5-phosphate (R00239, EC 2.7.2.11). Catalysed by glutamate 5-kinase: YALI0A19206g.
2) L-Glutamyl 5-phosphate => L-Glutamate 5-semialdehyde. L-Glutamate 5-semialdehyde + Orthophosphate + NADP+ <=> L-Glutamyl 5-phosphate + NADPH + H+ (R03313, EC 1.2.1.41). Catalysed by glutamate-5-semialdehyde dehydrogenase: YALI0E30481g.
3) L-Glutamate 5-semialdehyde <=> (S)-1-Pyrroline-5-carboxylate. L-Glutamate 5-semialdehyde <=> (S)-1-Pyrroline-5-carboxylate + H2O (R03314). Non-enzymatic.
4) (S)-1-Pyrroline-5-carboxylate <=> L-Proline. Reaction R01251 (YALI0B14399g), as in step 3 of module M00972.

Polyamine biosynthesis, arginine => ornithine => putrescine (module M00134, complete in this genome)
1) L-Arginine => L-Ornithine. L-Arginine + H2O <=> L-Ornithine + Urea (R00551, EC 3.5.3.1). Catalysed by arginase: YALI0E07535g.
2) L-Ornithine => Putrescine. L-Ornithine <=> Putrescine + CO2 (R00670, EC 4.1.1.17). Catalysed by ornithine decarboxylase: YALI0B11330g.

Polyamine biosynthesis, arginine => agmatine => putrescine => spermidine (module M00133, partly present)
1) L-Arginine => Agmatine. Reaction R00566. No gene is listed for this step.
2) Agmatine => Putrescine. Reaction R01157. No gene is listed for this step.
3) New starting compound: S-Adenosyl-L-methionine => S-Adenosylmethioninamine. S-Adenosyl-L-methionine + H+ <=> S-Adenosylmethioninamine + CO2 (R00178, EC 4.1.1.50). Catalysed by S-adenosylmethionine decarboxylase: YALI0E20361g.
4) S-Adenosylmethioninamine + Putrescine => Spermidine. S-Adenosylmethioninamine + Putrescine <=> 5'-Methylthioadenosine + Spermidine (R01920, EC 2.5.1.16). Catalysed by spermidine synthase: YALI0E33143g.

Further reactions
  N4-Acetylaminobutanal => 4-Acetamidobutanoate. N4-Acetylaminobutanal + NAD+ + H2O <=> 4-Acetamidobutanoate + NADH + H+ (R05050, EC 1.2.1.3). Catalysed by aldehyde dehydrogenase (NAD+): YALI0B01298g, YALI0E00264g, YALI0F23793g, YALI0C03025g, YALI0F04444g, YALI0A17875g, YALI0D07942g.
  L-Glutamate 5-semialdehyde => L-Glutamate. L-Glutamate 5-semialdehyde + NADP+ + H2O <=> L-Glutamate + NADPH + H+ (R13148, EC 1.2.1.88). Catalysed by 1-pyrroline-5-carboxylate dehydrogenase: YALI0B09647g.
  4-Guanidinobutanamide => 4-Guanidinobutanoate. 4-Guanidinobutanamide + H2O <=> 4-Guanidinobutanoate + Ammonia (R03180, EC 3.5.1.4). Catalysed by amidase: YALI0E34771g, YALI0E11847g, YALI0D00869g, YALI0D22110g.
  4-Aminobutyraldehyde => 4-Aminobutanoate. 4-Aminobutyraldehyde + NADP+ + H2O <=> 4-Aminobutanoate + NADPH + H+ (R01986, EC 1.2.1.3). Catalysed by aldehyde dehydrogenase (NAD+): YALI0B01298g, YALI0E00264g, YALI0F23793g, YALI0C03025g, YALI0F04444g, YALI0A17875g, YALI0D07942g.
  4-Aminobutyraldehyde => 4-Aminobutanoate. 4-Aminobutyraldehyde + NAD+ + H2O <=> 4-Aminobutanoate + NADH + H+ (R02549, EC 1.2.1.3). Catalysed by aldehyde dehydrogenase (NAD+): YALI0B01298g, YALI0E00264g, YALI0F23793g, YALI0C03025g, YALI0F04444g, YALI0A17875g, YALI0D07942g.
  Spermine => Spermidine. Spermine + Oxygen + H2O <=> Spermidine + 3-Aminopropanal + Hydrogen peroxide (R09076, EC 1.5.3.17). Catalysed by polyamine oxidase: YALI0B23430g.
  Spermidine => Putrescine. Spermidine + Oxygen + H2O <=> Putrescine + 3-Aminopropanal + Hydrogen peroxide (R09077, EC 1.5.3.17). Catalysed by polyamine oxidase: YALI0B23430g.
  Creatinine => N-Methylhydantoin. Creatinine + H2O <=> N-Methylhydantoin + Ammonia (R02922, EC 3.5.4.21). Catalysed by cytosine/creatinine deaminase: YALI0F22517g.
  L-Glutamate 5-semialdehyde => L-Glutamate. L-Glutamate 5-semialdehyde + NAD+ + H2O <=> L-Glutamate + NADH + H+ (R00245, EC 1.2.1.88). Catalysed by 1-pyrroline-5-carboxylate dehydrogenase: YALI0B09647g.
  L-Glutamate 5-semialdehyde => N-Acetyl-L-glutamate 5-semialdehyde. Acetyl-CoA + L-Glutamate 5-semialdehyde <=> CoA + N-Acetyl-L-glutamate 5-semialdehyde (R12085, EC 2.3.1.271). Catalysed by L-glutamate-5-semialdehyde N-acetyltransferase: YALI0E09999g.
  (S)-1-Pyrroline-5-carboxylate => L-Glutamate. (S)-1-Pyrroline-5-carboxylate + NAD+ + 2 H2O <=> L-Glutamate + NADH + H+ (R00707, EC 1.2.1.88). Catalysed by 1-pyrroline-5-carboxylate dehydrogenase: YALI0B09647g.
  L-1-Pyrroline-3-hydroxy-5-carboxylate => Hydroxyproline. Hydroxyproline + NAD+ <=> L-1-Pyrroline-3-hydroxy-5-carboxylate + NADH + H+ (R03291, EC 1.5.1.2). Catalysed by pyrroline-5-carboxylate reductase: YALI0B14399g.
  L-1-Pyrroline-3-hydroxy-5-carboxylate => Hydroxyproline. Hydroxyproline + NADP+ <=> L-1-Pyrroline-3-hydroxy-5-carboxylate + NADPH + H+ (R03293, EC 1.5.1.2). Catalysed by pyrroline-5-carboxylate reductase: YALI0B14399g.
  L-4-Hydroxyglutamate semialdehyde => L-erythro-4-Hydroxyglutamate. L-erythro-4-Hydroxyglutamate + NADH + H+ <=> L-4-Hydroxyglutamate semialdehyde + NAD+ + H2O (R05051, EC 1.2.1.88). Catalysed by 1-pyrroline-5-carboxylate dehydrogenase: YALI0B09647g.
  L-erythro-4-Hydroxyglutamate => (4R)-4-Hydroxy-2-oxoglutarate. L-erythro-4-Hydroxyglutamate + 2-Oxoglutarate <=> (4R)-4-Hydroxy-2-oxoglutarate + L-Glutamate (R05052, EC 2.6.1.1). Catalysed by aspartate aminotransferase, cytoplasmic: YALI0F29337g; aspartate aminotransferase, mitochondrial: YALI0B02178g.
  L-1-Pyrroline-3-hydroxy-5-carboxylate => L-erythro-4-Hydroxyglutamate. L-1-Pyrroline-3-hydroxy-5-carboxylate + NAD+ + 2 H2O <=> L-erythro-4-Hydroxyglutamate + NADH + H+ (R04444, EC 1.2.1.88). Catalysed by 1-pyrroline-5-carboxylate dehydrogenase: YALI0B09647g.
  L-1-Pyrroline-3-hydroxy-5-carboxylate => L-erythro-4-Hydroxyglutamate. L-1-Pyrroline-3-hydroxy-5-carboxylate + NADP+ + 2 H2O <=> L-erythro-4-Hydroxyglutamate + NADPH + H+ (R04445, EC 1.2.1.88). Catalysed by 1-pyrroline-5-carboxylate dehydrogenase: YALI0B09647g.
  D-Proline => 1-Pyrroline-2-carboxylate. D-Proline + Oxygen <=> 1-Pyrroline-2-carboxylate + Hydrogen peroxide (R02894, EC 1.4.3.3). Catalysed by D-amino-acid oxidase: YALI0F31427g, YALI0F30591g, YALI0E20735g, YALI0F10197g.

Other genes on the map
  YALI0E04202g: YALI0E04202p [K25365; EC 3.5.3.7, 3.5.3.10]

Modules complete in this genome
  Polyamine biosynthesis, arginine => ornithine => putrescine (M00134)
  Proline biosynthesis, glutamate => proline (M00015)
  Proline degradation, proline => glutamate (M00970)
  Proline metabolism (M00972)
